MapMan bin: RNA biosynthesis > transcriptional regulation > AP2/ERF  transcription factor superfamily > transcription factor (AP2)
Species: Ananas comosus
Database: MapMan bin assignment (PLAZA 5.0)
Identifier: 15.5.7.3
Parent bin: RNA biosynthesis > transcriptional regulation > AP2/ERF  transcription factor superfamily

Genes assigned to this bin (25):
- Aco013675
- Aco002863
- Aco002309
- LOC109717198 (AP2-like ethylene-responsive transcription factor At1g16060)
- Aco008260
- Aco003952
- Aco015394
- Aco013345
- Aco008597
- Aco024796
- Aco011015
- Aco001756
- Aco011488
- Aco024544
- Aco010919
- LOC109719024 (AP2-like ethylene-responsive transcription factor TOE3)
- LOC109719370 (AP2-like ethylene-responsive transcription factor At1g79700)
- Aco011417
- Aco012088
- Aco002571
- Aco009855
- Aco003476
- LOC109725170 (AP2-like ethylene-responsive transcription factor TOE3)
- Aco001523
- Aco014708
